Amino acid metabolism > biosynthesis > glutamate family > histidine > histidinol-phosphate phosphatase
Arabidopsis thaliana, MapMan bin assignment (PLAZA 5.0)

Identifier: 4.1.1.2.8
Parent bin: Amino acid metabolism > biosynthesis > glutamate family > histidine

Genes assigned to this bin (1):
- IMPL2 (inositol monophosphatase family protein)
